Sulfur relay system - Rathayibacter tanaceti
KEGG pathway rte04122
Organism: Rathayibacter tanaceti (Prokaryotes > Bacteria > Actinomycetota > Rathayibacter)
Projected from a reference pathway through KEGG orthologs, so not all of it need apply to this organism.
Only part of this genome's gene assignments is listed here.
Class: Genetic Information Processing > Folding, sorting and degradation

Ubiquitin and ubiquitin-like proteins (Ubls) are signalling messengers that control many cellular functions, such as cell proliferation, apoptosis, and DNA repair. It is suggested that Ub-protein modification evolved from prokaryotic sulfurtransfer systems. Molybdenum cofactor (Moco) and thiamin are sulfur-containing cofactors whose biosynthesis includes a key sulfur transfer step that uses unique sulfur carrier proteins, MoaD and ThiS. Ubiquitin, MoaD, and ThiS are all structurally related proteins whose C-termini are activated through adenylation by homologous E1-like enzymes. s2T biosynthesis may share similar chemistry with Moco and thiamin synthesis. In Saccharomyces cerevisiae, Urm1 and Uba4 function as part of a ubl protein conjugation system, though they have sequence homology to bacterial sulfur-transfer enzymes and the ability to function in sulfur transfer.

## Genes
* mnmA (GSU10_08150): tRNA-uridine 2-sulfurtransferase [K00566; EC 2.8.1.13]
* GSU10_04425: sulfurtransferase [K01011; EC 2.8.1.1, 2.8.1.2]
* GSU10_07575: sulfurtransferase [K01011; EC 2.8.1.1, 2.8.1.2]
* moaC (GSU10_08405): cyclic pyranopterin monophosphate synthase [K03637; EC 4.6.1.17]
* moaA (GSU10_08395): GTP 3',8-cyclase [K03639; EC 4.1.99.22]
